Biotin biosynthesis in Martinezella miluonensis

Class: Cofactor biosynthesis. Proteins placed by automatic annotation (unreviewed entries).

Sub-pathway: 7,8-diaminononanoate from 8-amino-7-oxononanoate (SAM route)
Step 1 of 1: adenosylmethionine--8-amino-7-oxononanoate transaminase (EC 2.6.1.62). Genes: bioA (GA0061102_101122, A0A1C3VBU5)
  (8S)-8-amino-7-oxononanoate + S-adenosyl-L-methionine = S-adenosyl-4-methylsulfanyl-2-oxobutanoate + (7R,8S)-7,8-diammoniononanoate [RHEA:16861]

Sub-pathway: biotin from 7,8-diaminononanoate
Step 1 of 2: dethiobiotin synthase (EC 6.3.3.3). Genes: bioD (GA0061102_101123, A0A1C3VBX2)
  (7R,8S)-7,8-diammoniononanoate + CO2 + ATP = (4R,5S)-dethiobiotin + ADP + phosphate + 3 H(+) [RHEA:15805]
  (7R,8S)-8-amino-7-(carboxyamino)nonanoate + ATP = (4R,5S)-dethiobiotin + ADP + phosphate + H(+) [RHEA:63684]
Step 2 of 2: biotin synthase (EC 2.8.1.6). Genes: bioB (GA0061102_101125, A0A1C3VBP2)
  (4R,5S)-dethiobiotin + (sulfur carrier)-SH + 2 reduced [2Fe-2S]-[ferredoxin] + 2 S-adenosyl-L-methionine = (sulfur carrier)-H + biotin + 2 5'-deoxyadenosine + 2 L-methionine + 2 oxidized [2Fe-2S]-[ferredoxin] [RHEA:22060]

Not placed at a step:
Member. Genes: bioZ (GA0061102_101121, A0A1C3VBV7)
  malonyl-[ACP] + an acyl-CoA + H(+) = a 3-oxoacyl-[ACP] + CO2 + CoA [RHEA:44448]
  glutaryl-CoA + malonyl-[ACP] + H(+) = 3-oxo-6-carboxyhexanoyl-[ACP] + CO2 + CoA [RHEA:67904]
